Pathway: Apoptosis - multiple species - Acipenser ruthenus (sterlet)
KEGG pathway arut04215
Organism: Acipenser ruthenus (sterlet) (Eukaryotes > Animals > Fishes > other Actinopterygii)
Projected from a reference pathway through KEGG orthologs, so not all of it need apply to this organism.
Class: Cellular Processes > Cell growth and death

Apoptosis is an evolutionarily conserved process used by multicellular organisms to developmentally regulate cell number or to eliminate cells that are potentially detrimental to the organism. The major players are caspases, caspase inhibitors, members of the Bcl-2 family of pro- and anti-apoptotic proteins and adaptors of the Ced-4/APAF-1 type. Mammals, by comparison with Caenorhabditis and Drosophila, exhibit highly complex extrinsic and intrinsic pathways for apoptosis induction. However, recent analyses of whole genome sequences from cnidarians (e.g. Hydra) suggest that the caspase and Bcl-2 families were already highly complex in cnidarians and that Caenorhabditis and Drosophila lost many of the genes involved in apoptosis.

## Interactions and regulation (reference wiring, genes placed by orthology)
- tnfrsf1a activates fadd/117435159 [FADD].
- fadd/117435159 [FADD] activates 117408587 [CASP8] group (117408587 [CASP8], 117414260 [CASP8], 117426351 [CASP8], 117426603 [CASP8], 117426878 [CASP8]).
- 117408587 [CASP8] group activates 117397812 [CASP7] group (117397812 [CASP7], 117414465 [CASP7], 117417933 [CASP7], 117420466 [CASP7], 117968959 [CASP7]).
- bcl2l11 group (bcl2l11, pmaip1, 117415131 [BID], 117419929 [BID]) inhibits 117394930 [BCL2] group (117394930 [BCL2], 117399761 [BCL2], 117420711 [BCL2L1], 117434069 [BCL2L1]).
- 117394930 [BCL2] group inhibits zgc:153993/117434851 [BAX] and 117435272 [BAK].
- 117405299 [DIABLO]/117406675 [DIABLO] inhibits birc5b group (birc5b, birc5a, 117405623 [BIRC2_3], 117972988 [BIRC2_3], 117430831 [XIAP]).
- birc5b group inhibits 117425431 [CASP9] group (117425431 [CASP9], 117426078 [CASP9], 117968643 [CASP9], 117972138 [CASP9]), 117397812 [CASP7] group and 117409020 [CASP3]/117420645 [CASP3]/117420663 [CASP3].
- 117425431 [CASP9] group activates 117397812 [CASP7] group and 117409020 [CASP3]/117420645 [CASP3]/117420663 [CASP3].
- 117409633 [HTRA2]/117420941 [HTRA2] inhibits birc5b group.
- 117429617 [SEPT4]/117962709 [SEPT4] inhibits birc5b group.
- 117400603 [CYC]/117412329 [CYC]/117426640 [CYC] activates 117416074 [APAF1]/117419459 [APAF1].
- 117416074 [APAF1]/117419459 [APAF1] activates 117425431 [CASP9] group.
- mapk9 group (mapk9, 117409061 [JNK], 117415548 [JNK], 117418084 [JNK], 117431535 [JNK], 117962527 [JNK]) indirectly activates 117416074 [APAF1]/117419459 [APAF1].
- 117421419 [BIRC7_8]/117430398 [BIRC7_8] inhibits 117397812 [CASP7] group.
- 117394166 [NGFR] group (117394166 [NGFR], 117399264 [NGFR], 117400172 [NGFR], 117433341 [NGFR], 117434849 [NGFR]) activates fadd/117435159 [FADD].
- 117420711 [BCL2L1]/117434069 [BCL2L1] inhibits 117435272 [BAK].

## Genes
- 117416074: apoptotic protease-activating factor 1-like isoform X1 [K02084]
- 117419459: apoptotic protease-activating factor 1-like isoform X1 [K02084]
- zgc:153993 (117432031): apoptosis regulator BAX [K02159]
- 117434851: apoptosis regulator BAX-like [K02159]
- 117394930: apoptosis regulator Bcl-2-like isoform X1 [K02161]
- 117399761: apoptosis regulator Bcl-2-like [K02161]
- 117409020: caspase-3-like isoform X1 [K02187; EC 3.4.22.56]
- 117420645: caspase-3-like [K02187; EC 3.4.22.56]
- 117420663: caspase-3-like [K02187; EC 3.4.22.56]
- fadd (117431917): FAS-associated death domain protein [K02373]
- 117435159: FAS-associated death domain protein-like [K02373]
- 117417155: Bcl-2-related ovarian killer protein [K02561]
- boka (117423560): Bcl-2-related ovarian killer protein [K02561]
- 117394166: tumor necrosis factor receptor superfamily member 16-like [K02583]
- 117399264: tumor necrosis factor receptor superfamily member 16-like [K02583]
- 117400172: tumor necrosis factor receptor superfamily member 16-like [K02583]
- 117433341: tumor necrosis factor receptor superfamily member 16-like [K02583]
- 117434849: tumor necrosis factor receptor superfamily member 16-like [K02583]
- tnfrsf1a (117425211): tumor necrosis factor receptor superfamily member 1A [K03158]
- 117397812: caspase-7 [K04397; EC 3.4.22.60]
- 117414465: caspase-7-like [K04397; EC 3.4.22.60]
- 117417933: caspase-7-like [K04397; EC 3.4.22.60]
- 117420466: caspase-3-like [K04397; EC 3.4.22.60]
- 117968959: caspase-7-like [K04397; EC 3.4.22.60]
- 117408587: caspase-8-like [K04398; EC 3.4.22.61]
- 117414260: caspase-8-like [K04398; EC 3.4.22.61]
- 117426351: caspase-8-like [K04398; EC 3.4.22.61]
- 117426603: caspase-8-like [K04398; EC 3.4.22.61]
- 117426878: LOW QUALITY PROTEIN: caspase-8-like [K04398; EC 3.4.22.61]
- 117425431: caspase-9-like isoform X2 [K04399; EC 3.4.22.62]
- 117426078: caspase-9-like isoform X1 [K04399; EC 3.4.22.62]
- 117968643: caspase-9-like isoform X1 [K04399; EC 3.4.22.62]
- 117972138: caspase-9-like [K04399; EC 3.4.22.62]
- 117409061: mitogen-activated protein kinase 10 isoform X1 [K04440; EC 2.7.11.24]
- mapk9 (117413208): mitogen-activated protein kinase 9 isoform X1 [K04440; EC 2.7.11.24]
- 117415548: LOW QUALITY PROTEIN: mitogen-activated protein kinase 8 [K04440; EC 2.7.11.24]
- 117418084: mitogen-activated protein kinase 8 isoform X1 [K04440; EC 2.7.11.24]
- 117431535: mitogen-activated protein kinase 9-like isoform X1 [K04440; EC 2.7.11.24]
- 117962527: mitogen-activated protein kinase 10 isoform X7 [K04440; EC 2.7.11.24]
- 117420711: bcl-2-like protein 1 [K04570]
- 117434069: bcl-2-like protein 1 [K04570]
- 117430831: LOW QUALITY PROTEIN: E3 ubiquitin-protein ligase XIAP-like [K04725; EC 2.3.2.27]
- 117415131: BH3-interacting domain death agonist-like [K04726]
- 117419929: BH3-interacting domain death agonist-like [K04726]
- 117433215: beclin-1 isoform X1 [K08334]
- 117435012: beclin-1-like isoform X1 [K08334]
- 117409633: serine protease HTRA2, mitochondrial-like [K08669; EC 3.4.21.108]
- 117420941: serine protease HTRA2, mitochondrial-like [K08669; EC 3.4.21.108]
- birc5b (117400943): baculoviral IAP repeat-containing protein 5b [K08731]
- birc5a (117424092): baculoviral IAP repeat-containing protein 5a [K08731]
- 117400603: cytochrome c [K08738]
- 117412329: cytochrome c [K08738]
- 117426640: cytochrome c-like [K08738]
- pmaip1 (117403657): phorbol-12-myristate-13-acetate-induced protein 1 [K10131]
- 117405299: diablo homolog, mitochondrial-like [K10522]
- 117406675: diablo homolog, mitochondrial-like [K10522]
- 117402834: baculoviral IAP repeat-containing protein 6 [K10586; EC 2.3.2.23]
- 117411422: LOW QUALITY PROTEIN: baculoviral IAP repeat-containing protein 6-like [K10586; EC 2.3.2.23]
- 117435272: bcl-2 homologous antagonist/killer-like [K14021]
- 117405623: inhibitor of apoptosis protein isoform X1 [K16060]
- 117972988: inhibitor of apoptosis protein-like [K16060]
- 117421419: baculoviral IAP repeat-containing protein 7 isoform X1 [K16061]
- 117430398: baculoviral IAP repeat-containing protein 7-like isoform X1 [K16061]
- bcl2l11 (117410460): bcl-2-like protein 11 isoform X1 [K16341]
- 117429617: septin-5 isoform X1 [K16943]
- 117962709: septin-5-like isoform X1 [K16943]
